UMP biosynthesis via de novo pathway in Flagellimonas flava

Class: Pyrimidine metabolism. Proteins placed by automatic annotation (unreviewed entries).

Sub-pathway: (S)-dihydroorotate from bicarbonate
Step 1 of 3: carbamoyl-phosphate synthase (glutamine-hydrolyzing) (EC 6.3.5.5); glutaminase (EC 3.5.1.2). Genes: carA (SAMN04488116_2947, A0A1M5NRV7)
  hydrogencarbonate + L-glutamine + 2 ATP + H2O = carbamoyl phosphate + L-glutamate + 2 ADP + phosphate + 2 H(+) [RHEA:18633]
  L-glutamine + H2O = L-glutamate + NH4(+) [RHEA:15889]
Step 2 of 3: aspartate carbamoyltransferase (EC 2.1.3.2). Genes: pyrB (SAMN04488116_3069, A0A1M5P5T6)
  carbamoyl phosphate + L-aspartate = N-carbamoyl-L-aspartate + phosphate + H(+) [RHEA:20013]

Sub-pathway: orotate from (S)-dihydroorotate (quinone route)
Step 1 of 1: dihydroorotate dehydrogenase (quinone) (EC 1.3.5.2). Genes: pyrD (SAMN04488116_0103, A0A1M5HP25)
  (S)-dihydroorotate + a quinone = orotate + a quinol [RHEA:30187]

Sub-pathway: UMP from orotate
Step 1 of 2: orotate phosphoribosyltransferase (EC 2.4.2.10). Genes: pyrE (SAMN04488116_3176, A0A1M5PEQ4)
  orotidine 5'-phosphate + diphosphate = orotate + 5-phospho-alpha-D-ribose 1-diphosphate [RHEA:10380]
Step 2 of 2: orotidine-5'-phosphate decarboxylase (EC 4.1.1.23). Genes: pyrF (SAMN04488116_0051, A0A1M5HLC2)
  orotidine 5'-phosphate + H(+) = UMP + CO2 [RHEA:11596]
